# Ribosome biogenesis in eukaryotes - Chionomys nivalis (European snow vole)
KEGG pathway cnl03008
Organism: Chionomys nivalis (European snow vole) (Eukaryotes > Animals > Mammals > Rodents)
The steps and any description are KEGG's general ones. This genome's genes are matched to them by orthology.
Only part of this genome's gene assignments is listed here.
Class: Genetic Information Processing > Translation

[Genes]
  Csnk2b (130862174): casein kinase II subunit beta [K03115]
  Pop5 (130870929): ribonuclease P/MRP protein subunit POP5 [K03537; EC 3.1.26.5]
  Drosha (130887255): ribonuclease III [K03685; EC 3.1.26.3]
  Gtpbp4 (130886137): nucleolar GTP-binding protein [K06943]
  Riok1 (130886221): RIO kinase 1 [K07178; EC 2.7.11.1]
  Riok2 (130867132): RIO kinase 2 [K07179; EC 2.7.11.1]
  Nmd3 (130866045): 60S ribosomal export protein NMD3 [K07562]
  Nhp2 (130877734): H/ACA ribonucleoprotein complex subunit 2 [K11129]
  Dkc1 (130867292): H/ACA ribonucleoprotein complex subunit 4 [K11131; EC 5.4.99.-]
  130873100: H/ACA ribonucleoprotein complex subunit 4 [K11131; EC 5.4.99.-]
  Nob1 (130863585): RNA-binding protein NOB1 [K11883]
  Xrn1 (130872558): 5'-3' exoribonuclease 1 [K12618; EC 3.1.13.-]
  Xrn2 (130881571): 5'-3' exoribonuclease 2 [K12619; EC 3.1.13.-]
  130871164: U4/U6 small nuclear ribonucleoprotein SNU13 [K12845]
  Snu13 (130888774): U4/U6 small nuclear ribonucleoprotein SNU13 [K12845]
  Rexo2 (130873705): oligoribonuclease [K13288; EC 3.1.-.-]
  Nxf1 (130879364): nuclear RNA export factor [K14284]
  Nxt1 (130881601): NTF2-related export protein 1/2 [K14285]
  Xpo1 (130875763): exportin-1 [K14290]
  Rpp25 (130872667): ribonucleases P/MRP protein subunit RPP25 [K14525; EC 3.1.26.5]
  Rpp25l (130887882): ribonucleases P/MRP protein subunit RPP25 [K14525; EC 3.1.26.5]
  Pop7 (130871908): ribonuclease P/MRP protein subunit RPP20 [K14527; EC 3.1.26.5]
  Rpp40 (130886180): ribonucleases P/MRP protein subunit RPP40 [K14530; EC 3.1.26.5]
  Efl1 (130865487): ribosome assembly protein 1 [K14536; EC 3.6.5.-]
  Gnl2 (130884035): nuclear GTP-binding protein [K14537]
  Lsg1 (130871915): large subunit GTPase 1 [K14539; EC 3.6.1.-]
  Nol6 (130888127): U3 small nucleolar RNA-associated protein 22 [K14544]
  Rrp7a (130888867): ribosomal RNA-processing protein 7 [K14545]
  Wdr43 (130879708): U3 small nucleolar RNA-associated protein 5 [K14546]
  Utp4 (130864032): U3 small nucleolar RNA-associated protein 4 [K14548]
  Utp15 (130887545): U3 small nucleolar RNA-associated protein 15 [K14549]
  Wdr75 (130867102): NET1-associated nuclear protein 1 (U3 small nucleolar RNA-associated protein 17) [K14552]
  Utp18 (130876916): U3 small nucleolar RNA-associated protein 18 [K14553]
  Wdr36 (130886854): U3 small nucleolar RNA-associated protein 21 [K14554]
  Tbl3 (130877563): U3 small nucleolar RNA-associated protein 13 [K14555]
  Wdr3 (130889773): U3 small nucleolar RNA-associated protein 12 [K14556]
  Mphosph10 (130865283): U3 small nucleolar RNA-associated protein MPP10 [K14559]
  Imp3 (130873922): U3 small nucleolar ribonucleoprotein protein IMP3 [K14560]
  Nop56 (130881384): nucleolar protein 56 [K14564]
  Nop58 (130867101): nucleolar protein 58 [K14565]
  130887529: rRNA-processing protein FCF1 homolog [K14566]
  Utp14a (130867653): U3 small nucleolar RNA-associated protein 14 [K14567]
  Bms1 (130881218): ribosome biogenesis protein BMS1 [K14569]
  Rexo1 (130876005): RNA exonuclease [K14570; EC 3.1.-.-]
  Rexo5 (130879104): RNA exonuclease [K14570; EC 3.1.-.-]
  Nvl (130874935): ribosome biogenesis ATPase [K14571]
  Rbm28 (130888118): nucleolar protein 4 [K14573]
  Sbds (130872064): ribosome maturation protein SDO1 [K14574]
  Afg2a (130866039): ATPase family gene 2 protein homolog A [K14575]
  130870765: adenylate kinase [K18532; EC 2.7.4.3]
  Ak6 (130887174): adenylate kinase [K18532; EC 2.7.4.3]
